Organism: Caballeronia novacaledonica. Proteins placed by automatic annotation (unreviewed entries).

Sub-pathway: glycolate from 2-phosphoglycolate
Step 1 of 1: phosphoglycolate phosphatase (EC 3.1.3.18). Genes: NOV72_05859 (A0A2U3IEL5)
  2-phosphoglycolate + H2O = glycolate + phosphate [RHEA:14369]

Pathway: glycolate biosynthesis (organic acid metabolism) in Caballeronia novacaledonica.
